RNA processing > messenger ribonucleoparticle (mRNP) export > mRNP remodeling > LOS4 helicase-regulatory factor (GLE1)
Cenchrus purpureus, MapMan bin assignment (PLAZA 5.0)

Identifier: 16.10.3.2
Parent bin: RNA processing > messenger ribonucleoparticle (mRNP) export > mRNP remodeling

Genes assigned to this bin (4):
- GWHGAORA024269
- GWHGAORA024231
- GWHGAORA059687
- GWHGAORA024263
